Organism: Gloeocapsopsis dulcis AAB1 = 1H9. Proteins placed by automatic annotation (unreviewed entries).

Other members. Genes: BWI75_19930 (A0A6N8G0W3), BWI75_21020 (A0A6N8G2A3)

Pathway: UDP-alpha-D-xylose biosynthesis (nucleotide-sugar biosynthesis) in Gloeocapsopsis dulcis AAB1 = 1H9.
